A KEGG organism pathway
Organism: Amphiura filiformis (Eukaryotes > Animals > other Deuterostomes > Echinoderms)
Genes are placed on KEGG's reference pathway by orthology. The organism may not use every step.
Only part of this genome's gene assignments is listed here.

## Interactions and regulation (reference wiring, genes placed by orthology)
L-Glutamate is linked to 140164790 [GRM1]/140164789 [GRM5], 140140140 [GRM3] group (140140140 [GRM3], 140147201 [GRM3], 140156547 [GRM3], 140156620 [GRM3], 140164418 [GRM3], 140165672 [GRM3], 140167634 [GRM3], 140154878 [GRM4]), 140145936 [GRIN3A], 140154848 [GRIA1], 140140964 [GRIK2] and 140153166 [SLC1A1] group (140153166 [SLC1A1], 140153539 [SLC1A1], 140168007 [SLC1A1], 140135753 [SLC1A2], 140136382 [SLC1A2], 140166603 [SLC1A2], 140143086 [SLC1A3], 140153168 [SLC1A6]) (relation type not given).
140164790 [GRM1]/140164789 [GRM5] activates 140142488 [GNAQ].
140142488 [GNAQ] activates 140152430 [PLCB].
140152430 [PLCB] is linked to 140164774 [PRKCB] via Diacylglycerol.
140140140 [GRM3] group activates 140158576 [GNB5] group (140158576 [GNB5], 140148280 [GNAI], 140136880 [GNAO], 140157152 [GNB1]).
140158576 [GNB5] group inhibits 140136295 [ADCY2] group (140136295 [ADCY2], 140162638 [ADCY3], 140151182 [ADCY5], 140162636 [ADCY8], 140142747 [GABRR]).
Calcium cation/Sodium cation is linked to 140145936 [GRIN3A] (relation type not given).
Sodium cation is linked to 140154848 [GRIA1] (relation type not given).
140162638 [ADCY3] group (140136295 [ADCY2], 140162638 [ADCY3], 140151182 [ADCY5], 140162636 [ADCY8]) is linked to 140146187 [PKA] via 3',5'-Cyclic AMP.
L-Adrenaline/L-Noradrenaline is linked to 140148814 [ADRA1D]/140169000 [ADRA1A], 140147389 [ADRB1] group (140147389 [ADRB1], 140143861 [ADRB2], 140147723 [ADRB2], 140150395 [ADRB2], 140150396 [ADRB2], 140157904 [ADRB2], 140166817 [ADRB2]), 140164532 [ADRA2A]/140152033 [ADRA2B]/140162430 [ADRA2C] and 140136350 [SLC6A2]/140151259 [SLC6A2] (relation type not given).
140148814 [ADRA1D]/140169000 [ADRA1A] activates 140142488 [GNAQ].
140164532 [ADRA2A]/140152033 [ADRA2B]/140162430 [ADRA2C] activates 140158576 [GNB5] group.
140158576 [GNB5] group inhibits 140162638 [ADCY3] group.
L-Adrenaline/L-Noradrenaline is linked to 140148423 [SLC18A1_2]/140167372 [SLC18A1_2]/140168664 [SLC18A1_2] (relation type not given).
Sodium cation/Calcium cation is linked to 140140964 [GRIK2] (relation type not given).
L-Glutamate is linked to 140155132 [SLC17A6_7_8] (relation type not given).
Histamine is linked to 140170899 [HRH2]/140172202 [HRH2] and 140156233 [HRH3] (relation type not given).
140156233 [HRH3] activates 140158576 [GNB5] group.
Histamine is linked to 140148423 [SLC18A1_2]/140167372 [SLC18A1_2]/140168664 [SLC18A1_2] (relation type not given).
4-Aminobutanoate is linked to 140145008 [GABBR] group (140145008 [GABBR], 140154070 [GABBR], 140155554 [GABBR], 140156502 [GABBR], 140160650 [GABBR], 140164555 [GABBR], 140166138 [GABBR], 140167741 [GABBR], 140167742 [GABBR], 140167747 [GABBR], 140167902 [GABBR], 140168015 [GABBR], 140168589 [GABBR]), 140142747 [GABRR]/140160969 [GABRA] and 140144240 [SLC6A1] group (140144240 [SLC6A1], 140148154 [SLC6A1], 140149166 [SLC6A12], 140161063 [SLC6A12], 140153019 [SLC6A13]) (relation type not given).
140145008 [GABBR] group activates 140158576 [GNB5] group.
Glycine is linked to 140142778 [GLRA3]/140158379 [GLRA3] and 140137013 [SLC6A5_9] group (140137013 [SLC6A5_9], 140137374 [SLC6A5_9], 140137378 [SLC6A5_9], 140137380 [SLC6A5_9], 140137381 [SLC6A5_9], 140137606 [SLC6A5_9], 140139580 [SLC6A5_9], 140139582 [SLC6A5_9], 140139874 [SLC6A5_9], 140139875 [SLC6A5_9], 140139876 [SLC6A5_9], 140139878 [SLC6A5_9], 140139887 [SLC6A5_9], 140139888 [SLC6A5_9], 140139889 [SLC6A5_9], 140139890 [SLC6A5_9], 140144581 [SLC6A5_9], 140146096 [SLC6A5_9], 140146098 [SLC6A5_9], 140152525 [SLC6A5_9], 140152527 [SLC6A5_9], 140153739 [SLC6A5_9], 140156727 [SLC6A5_9], 140157489 [SLC6A5_9], 140157490 [SLC6A5_9], 140159482 [SLC6A5_9], 140160038 [SLC6A5_9], 140160109 [SLC6A5_9], 140160110 [SLC6A5_9], 140160111 [SLC6A5_9], 140160245 [SLC6A5_9], 140160503 [SLC6A5_9], 140160681 [SLC6A5_9], 140160712 [SLC6A5_9], 140161071 [SLC6A5_9], 140161110 [SLC6A5_9]) (relation type not given).
Cl- is linked to 140142778 [GLRA3]/140158379 [GLRA3] (relation type not given).
4-Aminobutanoate is linked to 140135407 [SLC32A] group (140135407 [SLC32A], 140135724 [SLC32A], 140148011 [SLC32A], 140163700 [SLC32A], 140165781 [SLC32A]) (relation type not given).
Acetylcholine is linked to 140138441 [CHRM1] group (140138441 [CHRM1], 140149607 [CHRM1], 140149611 [CHRM1], 140150080 [CHRM1], 140153082 [CHRM3], 140160747 [CHRM5]) and 140171673 [CHRNA3] group (140171673 [CHRNA3], 140171675 [CHRNA3], 140143563 [CHRNB4], 140136027 [CHRNA6], 140138035 [CHRNA6], 140148197 [CHRNA6]) (relation type not given).
140138441 [CHRM1] group activates 140142488 [GNAQ].
Glycine is linked to 140135407 [SLC32A] group (relation type not given).
ATP is linked to 140164242 [P2RX4] (relation type not given).
Adenosine is linked to 140138140 [ADORA2A] group (140138140 [ADORA2A], 140163544 [ADORA2A], 140168658 [ADORA2A], 140136351 [ADORA2B], 140163253 [ADORA2B], 140163528 [ADORA2B], 140172400 [ADORA2B]) (relation type not given).
140138140 [ADORA2A] group activates 140158576 [GNB5] group.
Sodium cation/Calcium cation is linked to 140164242 [P2RX4] (relation type not given).
140137422 [ACHE] group (140137422 [ACHE], 140142383 [ACHE], 140156005 [ACHE], 140169269 [ACHE]) is linked to 140159199 [CHAT] via Choline.
140159199 [CHAT] is linked to 140156069 [SLC18A3] group (140156069 [SLC18A3], 140159200 [SLC18A3], 140166463 [SLC18A3], 140169531 [SLC18A3]) via Acetylcholine.
Sodium cation/Calcium cation is linked to 140171673 [CHRNA3] group (relation type not given).
ATP is linked to 140139259 [SLC17A9]/140148315 [SLC17A9] (relation type not given).
Dopamine is linked to 140148370 [DRD1], 140147772 [DRD5], 140147024 [DRD2]/140154352 [DRD3]/140154353 [DRD3] and 140168117 [SLC6A3] (relation type not given).
140148370 [DRD1] activates 140142488 [GNAQ].
140147024 [DRD2]/140154352 [DRD3]/140154353 [DRD3] activates 140158576 [GNB5] group.
140158576 [GNB5] group inhibits 140151182 [ADCY5].
140151182 [ADCY5] is linked to 140146187 [PKA] via 3',5'-Cyclic AMP.
Dopamine is linked to 140148423 [SLC18A1_2]/140167372 [SLC18A1_2]/140168664 [SLC18A1_2] (relation type not given).
Serotonin is linked to 140158545 [HTR7]/140159634 [HTR7]/140159635 [HTR7], 140143104 [HTR1] group (140143104 [HTR1], 140151454 [HTR1], 140162714 [HTR1], 140167748 [HTR1], 140171002 [HTR1]) and 140168487 [SLC6A4] (relation type not given).
140143104 [HTR1] group activates 140158576 [GNB5] group.
140154095 [TACR2] activates 140142488 [GNAQ].
Serotonin is linked to 140148423 [SLC18A1_2]/140167372 [SLC18A1_2]/140168664 [SLC18A1_2] (relation type not given).

## Genes
140159199: choline O-acetyltransferase [K00623; EC 2.3.1.6]
140137422: cholinesterase 1-like [K01049; EC 3.1.1.7]
140142383: acetylcholinesterase-like [K01049; EC 3.1.1.7]
140156005: cholinesterase-like [K01049; EC 3.1.1.7]
140169269: cholinesterase-like [K01049; EC 3.1.1.7]
140138441: probable G-protein coupled receptor No18 [K04129]
140149607: LOW QUALITY PROTEIN: muscarinic acetylcholine receptor DM1-like [K04129]
140149611: muscarinic acetylcholine receptor M1-like [K04129]
140150080: muscarinic acetylcholine receptor M1-like [K04129]
140153082: muscarinic acetylcholine receptor M1-like [K04131]
140160747: muscarinic acetylcholine receptor M1-like [K04133]
140169000: alpha-1A adrenergic receptor-like [K04135]
140148814: adrenergic receptor alpha-1D [K04137]
140164532: kappa-type opioid receptor-like [K04138]
140152033: kappa-type opioid receptor-like [K04139]
140162430: adrenergic receptor alpha-2C [K04140]
140147389: beta-1 adrenergic receptor-like [K04141]
140143861: melatonin receptor type 1B-A-like [K04142]
140147723: LOW QUALITY PROTEIN: beta-2 adrenergic receptor-like [K04142]
140150395: beta-1 adrenergic receptor-like [K04142]
140150396: beta-1 adrenergic receptor-like [K04142]
140157904: melatonin receptor type 1B-A-like [K04142]
140166817: adenosine receptor A3-like [K04142]
140148370: beta-4C adrenergic receptor-like [K04144]
140147024: D(2) dopamine receptor-like [K04145]
140154352: 5-hydroxytryptamine receptor 1D-like [K04146]
140154353: LOW QUALITY PROTEIN: probable G-protein coupled receptor No18 [K04146]
140170899: histamine H2 receptor-like [K04150]
140172202: histamine H2 receptor-like [K04150]
140156233: histamine H3 receptor-like [K04151]
140143104: uncharacterized protein [K04153]
140151454: G-protein coupled receptor moody-like [K04153]
140162714: uncharacterized protein [K04153]
140167748: melanopsin-B-like [K04153]
140171002: 5-hydroxytryptamine receptor 1F-like [K04153]
140158545: octopamine receptor-like [K04163]
140159634: D(1A) dopamine receptor-like [K04163]
140159635: LOW QUALITY PROTEIN: D(1A) dopamine receptor-like [K04163]
140154095: tachykinin receptor 2 [K04223]
140138140: galanin receptor type 1-like [K04266]
140163544: trace amine-associated receptor 9-like [K04266]
140168658: adenosine receptor A2a-like [K04266]
140136351: alpha-1A adrenergic receptor-like [K04267]
140163253: histamine H2 receptor-like [K04267]
140163528: adenosine receptor A2b-like [K04267]
140172400: alpha-1A adrenergic receptor-like [K04267]
140146187: protein kinase A [K04345; EC 2.7.11.11]
140136880: guanine nucleotide-binding protein G(o) subunit alpha [K04534]
140157152: guanine nucleotide-binding protein G(I)/G(S)/G(T) subunit beta-1 [K04536]
140158576: guanine nucleotide-binding protein subunit beta-5 [K04539]
140164790: metabotropic glutamate receptor 1-like [K04603]
140164789: metabotropic glutamate receptor 3-like [K04604]
140140140: metabotropic glutamate receptor 2-like [K04606]
140147201: metabotropic glutamate receptor 3-like [K04606]
140156547: metabotropic glutamate receptor 2-like [K04606]
140156620: metabotropic glutamate receptor 2-like [K04606]
140164418: metabotropic glutamate receptor-like [K04606]
140165672: metabotropic glutamate receptor-like [K04606]
140167634: metabotropic glutamate receptor 2-like [K04606]
140154878: metabotropic glutamate receptor 4 [K04607]
140145008: gamma-aminobutyric acid type B receptor subunit 1-like [K04615]
140154070: gamma-aminobutyric acid type B receptor subunit 2-like [K04615]
140155554: gamma-aminobutyric acid type B receptor subunit 1-like [K04615]
140156502: gamma-aminobutyric acid type B receptor subunit 2-like [K04615]
140160650: gamma-aminobutyric acid type B receptor subunit 2-like [K04615]
140164555: gamma-aminobutyric acid type B receptor subunit 2-like [K04615]
140166138: gamma-aminobutyric acid type B receptor subunit 1-like [K04615]
140167741: gamma-aminobutyric acid type B receptor subunit 1-like [K04615]
140167742: LOW QUALITY PROTEIN: gamma-aminobutyric acid type B receptor subunit 1-like [K04615]
140167747: gamma-aminobutyric acid type B receptor subunit 1-like [K04615]
140167902: gamma-aminobutyric acid type B receptor subunit 2-like isoform X1 [K04615]
140168015: gamma-aminobutyric acid type B receptor subunit 1-like [K04615]
140168589: gamma-aminobutyric acid type B receptor subunit 2-like [K04615]
140148280: guanine nucleotide-binding protein G(i) subunit alpha [K04630]
140142488: guanine nucleotide-binding protein G(q) subunit alpha [K04634]
140171673: LOW QUALITY PROTEIN: neuronal acetylcholine receptor subunit beta-4-like [K04805]
140171675: neuronal acetylcholine receptor subunit alpha-3-like [K04805]
140136027: LOW QUALITY PROTEIN: neuronal acetylcholine receptor subunit alpha-6-like [K04808]
140138035: neuronal acetylcholine receptor subunit alpha-3-like [K04808]
140148197: neuronal acetylcholine receptor subunit alpha-6-like [K04808]
140143563: nicotinic acetylcholine receptor beta-4 [K04815]
140144240: sodium- and chloride-dependent taurine transporter-like [K05034]
140148154: sodium- and chloride-dependent GABA transporter 1-like [K05034]
140136350: sodium-dependent noradrenaline transporter-like [K05035]
140151259: sodium-dependent noradrenaline transporter-like [K05035]
140168117: sodium-dependent dopamine transporter-like isoform X1 [K05036]
140168487: sodium-dependent serotonin transporter-like [K05037]
140137013: sodium- and chloride-dependent glycine transporter 1-like [K05038]
140137374: sodium- and chloride-dependent glycine transporter 1-like [K05038]
140137378: sodium- and chloride-dependent neutral and basic amino acid transporter B(0+)-like [K05038]
140137380: sodium- and chloride-dependent neutral and basic amino acid transporter B(0+)-like [K05038]
140137381: sodium- and chloride-dependent glycine transporter 1-like [K05038]
140137606: sodium- and chloride-dependent glycine transporter 2-like [K05038]
140139580: sodium- and chloride-dependent neutral and basic amino acid transporter B(0+)-like [K05038]
140139582: sodium- and chloride-dependent neutral and basic amino acid transporter B(0+)-like [K05038]
140139874: sodium- and chloride-dependent neutral and basic amino acid transporter B(0+)-like isoform X1 [K05038]
140139875: sodium- and chloride-dependent glycine transporter 1-like [K05038]
140139876: sodium- and chloride-dependent neutral and basic amino acid transporter B(0+)-like [K05038]
140139878: sodium- and chloride-dependent neutral and basic amino acid transporter B(0+)-like [K05038]
140139887: sodium- and chloride-dependent neutral and basic amino acid transporter B(0+)-like [K05038]
140139888: sodium- and chloride-dependent glycine transporter 2-like [K05038]
140139889: sodium- and chloride-dependent glycine transporter 1-like [K05038]
140139890: sodium- and chloride-dependent neutral and basic amino acid transporter B(0+)-like [K05038]
140144581: sodium- and chloride-dependent glycine transporter 2-like [K05038]
140146096: LOW QUALITY PROTEIN: sodium- and chloride-dependent neutral and basic amino acid transporter B(0+)-like [K05038]
140146098: LOW QUALITY PROTEIN: sodium- and chloride-dependent glycine transporter 1-like [K05038]
140152525: sodium- and chloride-dependent glycine transporter 1-like [K05038]
140152527: sodium- and chloride-dependent glycine transporter 1-like [K05038]
140153739: sodium- and chloride-dependent glycine transporter 1-like [K05038]
140156727: sodium- and chloride-dependent glycine transporter 1-like [K05038]
140157489: sodium- and chloride-dependent glycine transporter 2-like [K05038]
140157490: sodium- and chloride-dependent glycine transporter 2-like [K05038]
140159482: sodium- and chloride-dependent glycine transporter 2-like [K05038]
140160038: sodium- and chloride-dependent glycine transporter 1-like [K05038]
140160109: sodium-dependent proline transporter-like [K05038]
140160110: sodium- and chloride-dependent glycine transporter 1-like [K05038]
140160111: sodium- and chloride-dependent glycine transporter 1-like [K05038]
140160245: sodium- and chloride-dependent glycine transporter 1-like [K05038]
140160503: sodium- and chloride-dependent glycine transporter 1-like [K05038]
140160681: sodium- and chloride-dependent glycine transporter 1-like [K05038]
140160712: sodium- and chloride-dependent glycine transporter 2-like isoform X1 [K05038]
140161071: sodium- and chloride-dependent glycine transporter 1-like [K05038]
140161110: LOW QUALITY PROTEIN: sodium- and chloride-dependent glycine transporter 2-like [K05038]
140149166: sodium- and chloride-dependent GABA transporter 2-like [K05045]
140161063: sodium- and chloride-dependent creatine transporter 1-like [K05045]
140153019: sodium- and chloride-dependent taurine transporter-like [K05046]
140160969: gamma-aminobutyric acid receptor subunit alpha [K05175]
140142747: gamma-aminobutyric acid receptor subunit rho [K05190]
140142778: glycine receptor subunit alpha-2-like [K05195]
140158379: gamma-aminobutyric acid receptor subunit gamma-4-like [K05195]
140154848: glutamate receptor 3-like isoform X1 [K05197]
140140964: LOW QUALITY PROTEIN: glutamate receptor ionotropic, kainate 2-like [K05202]
140145936: glutamate receptor ionotropic, NMDA 3A [K05213]
140164242: P2X purinoceptor 4-like isoform X1 [K05218]
140153166: excitatory amino acid transporter 3-like [K05612]
140153539: excitatory amino acid transporter 3-like [K05612]
140168007: excitatory amino acid transporter 3-like [K05612]
140135753: excitatory amino acid transporter-like [K05613]
140136382: excitatory amino acid transporter 4-like [K05613]
140166603: LOW QUALITY PROTEIN: excitatory amino acid transporter-like [K05613]
140143086: excitatory amino acid transporter 2-like [K05614]
140153168: excitatory amino acid transporter 1-like [K05617]
140147772: dopamine receptor D5 [K05840]
140152430: phosphatidylinositol phospholipase C, beta [K05858; EC 3.1.4.11]
140136295: adenylate cyclase 2 [K08042; EC 4.6.1.1]
140162638: adenylate cyclase 3 [K08043; EC 4.6.1.1]
140151182: adenylate cyclase 5 [K08045; EC 4.6.1.1]
140162636: adenylate cyclase 8 [K08048; EC 4.6.1.1]
140148423: synaptic vesicular amine transporter-like isoform X1 [K08155]
140167372: synaptic vesicular amine transporter-like [K08155]
140168664: synaptic vesicular amine transporter-like [K08155]
140155132: vesicular glutamate transporter 2-like [K12302]
140139259: voltage-gated purine nucleotide uniporter SLC17A9-like [K12303]
140148315: voltage-gated purine nucleotide uniporter SLC17A9-like isoform X1 [K12303]
140148675: LOW QUALITY PROTEIN: high-affinity choline transporter 1-like [K14387]
140156069: vesicular acetylcholine transporter-like [K14636]
140159200: probable vesicular acetylcholine transporter-B [K14636]
140166463: vesicular acetylcholine transporter-like [K14636]
140169531: probable vesicular acetylcholine transporter-B [K14636]
140135407: vesicular inhibitory amino acid transporter-like [K15015]
140135724: vesicular inhibitory amino acid transporter-like [K15015]
140148011: uncharacterized protein [K15015]
140163700: uncharacterized protein [K15015]
140165781: vesicular inhibitory amino acid transporter-like [K15015]
140164774: classical protein kinase C beta type [K19662; EC 2.7.11.13]

This pathway is Neuroactive ligand signaling - Amphiura filiformis.
KEGG pathway afil04082
Class: Environmental Information Processing > Signaling molecules and interaction

Neuroactive ligand signaling is a process where receptors and ligands on the cell membrane initiate intracellular signaling pathways. It plays a crucial role in the development of various brain disorders.
